MapMan bin: Lipid metabolism > sphingolipid metabolism > sphingolipid transport
Species: Lotus japonicus
Database: MapMan bin assignment (MapMan store resource 543)
Identifier: 5.4.4
Parent bin: Lipid metabolism > sphingolipid metabolism
Child terms with annotated genes: Lipid metabolism > sphingolipid metabolism > sphingolipid transport > sphingosine transfer protein (ACD11) (2); Lipid metabolism > sphingolipid metabolism > sphingolipid transport > glycolipid transfer protein (GLTP) (4)

Lipid metabolism > sphingolipid metabolism > sphingolipid transport > sphingosine transfer protein (ACD11) (2):
lotjagi5g1v0340800, lotjagi6g1v0274000

Lipid metabolism > sphingolipid metabolism > sphingolipid transport > glycolipid transfer protein (GLTP) (4):
lotjagi1g1v0170500, lotjagi1g1v0275700, lotjagi1g1v0707000, lotjagi5g1v0189300
